superpathway of L-threonine biosynthesis

Organism: Citrullus lanatus subsp. vulgaris cv. Charleston Gray
Source: WatermelonCyc enzyme list, placed on PMN pathways by enzyme name (computationally predicted pathway/genome database)

Identifier: THRESYN-PWY
Pathway class: L-threonine Biosynthesis
Sub-pathways: L-aspartate biosynthesis; L-threonine biosynthesis; L-homoserine biosynthesis
Evidence in the reference record: computational

Summary (from the reference record of this pathway):
In AraCyc: The gene(s) encoding for the enzymes involved in threonine biosynthesis in Arabidopsis thaliana and other plants have been cloned followed by subsequent enzyme purification and identification of their functions [PMID 009501134] [PMID 9636674] [PMID 10429206]. The computational assignments of enzymes and genes to the pathway remain to be validated. In the meantime, more information on curated enzymes from other species can be obtained by clicking on the unification link for this pathway in MetaCyc (see below).

Steps:
[L-aspartate biosynthesis]
1. oxaloacetate + L-glutamate <=> L-aspartate + 2-oxoglutarate (EC 2.6.1.1; ASPAMINOTRANS-RXN)
   enzyme: aspartate transaminase, encoded by CLCG11G014070, CLCG07G002680, CLCG07G009440, CLCG04G006510, CLCG08G013590, CLCG05G007530
[L-homoserine biosynthesis]
2. L-aspartate + ATP => L-aspartyl-4-phosphate + ADP (EC 2.7.2.4; ASPARTATEKIN-RXN)
   enzyme: aspartate kinase, encoded by CLCG01G007810, CLCG08G001130
3. L-aspartyl-4-phosphate + NADPH + H+ <=> L-aspartate 4-semialdehyde + phosphate + NADP+ (EC 1.2.1.11; ASPARTATE-SEMIALDEHYDE-DEHYDROGENASE-RXN)
   enzyme: aspartate-semialdehyde dehydrogenase, encoded by CLCG07G005480
4. L-aspartate 4-semialdehyde + NAD(P)H + H+ => L-homoserine + NAD(P)+ (EC 1.1.1.3; HOMOSERDEHYDROG-RXN)
   enzyme: homoserine dehydrogenase, encoded by CLCG08G001130, CLCG03G014190
[L-threonine biosynthesis]
5. L-homoserine + ATP => H+ + O-phospho-L-homoserine + ADP (EC 2.7.1.39; HOMOSERKIN-RXN)
   enzyme: homoserine kinase, encoded by CLCG02G003360
6. O-phospho-L-homoserine + H2O => phosphate + L-threonine (EC 4.2.3.1; THRESYN-RXN)
   enzyme: threonine synthase, encoded by CLCG11G001600, CLCG03G015330

Genes (13): CLCG11G014070, CLCG07G002680, CLCG07G009440, CLCG04G006510, CLCG08G013590, CLCG05G007530, CLCG01G007810, CLCG08G001130, CLCG07G005480, CLCG03G014190, CLCG02G003360, CLCG11G001600, CLCG03G015330
